L-serine biosynthesis in Streptomyces pacificus

Class: Amino-acid biosynthesis. Proteins placed by automatic annotation (unreviewed entries).

Sub-pathway: L-serine from 3-phospho-D-glycerate
Step 1 of 3: phosphoglycerate dehydrogenase (EC 1.1.1.95); 2-oxoglutarate reductase (EC 1.1.1.399). Genes: SCWH03_17770 (A0A6A0ARM1)
  (2R)-3-phosphoglycerate + NAD(+) = 3-phosphooxypyruvate + NADH + H(+) [RHEA:12641]
  (R)-2-hydroxyglutarate + NAD(+) = 2-oxoglutarate + NADH + H(+) [RHEA:49612]
Step 2 of 3: phosphoserine transaminase (EC 2.6.1.52). Genes: serC (SCWH03_30850, A0A6A0AVG9)
  O-phospho-L-serine + 2-oxoglutarate = 3-phosphooxypyruvate + L-glutamate [RHEA:14329]
  4-(phosphooxy)-L-threonine + 2-oxoglutarate = (R)-3-hydroxy-2-oxo-4-phosphooxybutanoate + L-glutamate [RHEA:16573]
Step 3 of 3: phosphoserine phosphatase (EC 3.1.3.3). Genes: serB (SCWH03_15620, A0A6A0AUP8)
  O-phospho-L-serine + H2O = L-serine + phosphate [RHEA:21208]
  O-phospho-D-serine + H2O = D-serine + phosphate [RHEA:24873]
